One subsystem of EMBL GEMs Chromobacterium violaceum ATCC 12472, a genome-scale metabolic model of Chromobacterium violaceum ATCC 12472: 20 reactions and 15 genes.
The model file names no subsystems; reactions are grouped by the subsystem or pathway that their identifiers have in BiGG, VMH, KEGG or MetaCyc, so a group may be only a fragment of its pathway.

reaction | equation | compartment | EC | gene rule | PMID
Homoserine O trans acetylase | Acetyl-CoA + L-Homoserine ⇌ CoA + O Acetyl L homoserine | cytosol | 2.3.1.31 | metW and metX | -
O acetylhomoserine  thiol  lyase | Hydrogen sulfide + O Acetyl L homoserine → Acetate + H+ + L-Homocysteine | cytosol | 2.5.1.49 | CV_RS09460 or CV_RS20015 | -
Adenosylhomocysteinase | S-Adenosyl-L-homocysteine + H2O ⇌ Adenosine + L-Homocysteine | cytosol | 3.3.1.1 | ahcY | -
Cystathionine beta synthase | L-Homocysteine + L-Serine → L-Cystathionine + H2O | cytosol | 4.2.1.22 | CV_RS16745 | -
Cystathionine g lyase | L-Cystathionine + H2O → 2-Oxobutanoate + L-Cysteine + Ammonium | cytosol | 4.4.1.1 | CV_RS16740 or CV_RS20015 | -
Metb1 | L-Cysteine + O Acetyl L homoserine → Acetate + L-Cystathionine + H+ | cytosol | 2.5.1.48 | CV_RS20015 | -
Cystathionine b-lyase | L-Cystathionine + H2O → L-Homocysteine + Ammonium + Pyruvate | cytosol | 4.4.1.8 | CV_RS20015 or WP_043595181.1 | -
Methionine synthase | 5-Methyltetrahydrofolate + L-Homocysteine → H+ + L-Methionine + 5,6,7,8-Tetrahydrofolate | cytosol | 2.1.1.13 | metH or metE | -
Methionine adenosyltransferase | ATP + H2O + L-Methionine → S-Adenosyl-L-methionine + Phosphate + Diphosphate | cytosol | 2.5.1.6 | metK | -
Cytosine 5 methyltransferase | S-Adenosyl-L-methionine + Cytosine ⇌ S-Adenosyl-L-homocysteine + H+ + 5-Methylcytosine | cytosol | 2.1.1.37 | - | -
Methionine g lyase | H2O + L-Methionine → 2-Oxobutanoate + Ammonium + Methanethiol | cytosol | 4.4.1.11 | CV_RS13360 | -
Methionine oxidation (spontaneous) | Hydrogen peroxide + L-Methionine → H2O + L-Methionine Sulfoxide | cytosol | - | none (spontaneous) | -
L-methionine-S-oxide reductase | L-Methionine Sulfoxide + Reduced thioredoxin → H2O + L-Methionine + Oxidized thioredoxin | cytosol | 1.8.4.14 | msrA or (trxA and msrA) or (msrA and trxA) | -
Methionine oxidation 2 (spontaneous) | Hydrogen peroxide + L-Methionine → H2O + L-methionine-R-sulfoxide | cytosol | - | none (spontaneous) | -
L-methionine-R-sulfoxide reductase | L-methionine-R-sulfoxide + Reduced thioredoxin → H2O + L-Methionine + Oxidized thioredoxin | cytosol | 1.8.4.14 | (trxA and msrB) or (msrB and trxA) | -
METS | 5-Methyltetrahydrofolate + L-Homocysteine → L-Methionine + 5,6,7,8-Tetrahydrofolate | cytosol | 2.1.1.13 | metH or metE | -
O-succinylhomoserine lyase (L-cysteine) | L-Cysteine + O-Succinyl-L-homoserine → L-Cystathionine + H+ + Succinate | cytosol | 2.5.1.48 | CV_RS20015 or (CV_RS13360 and CV_RS20015) | -
Homoserine O-succinyltransferase | L-Homoserine + Succinyl-CoA → CoA + O-Succinyl-L-homoserine | cytosol | 2.3.1.46 | - | -
O-succinylhomoserine lyase (H2S) | Hydrogen sulfide + O-Succinyl-L-homoserine → H+ + L-Homocysteine + Succinate | cytosol | 2.5.1.48 | CV_RS20015 | -
O succinylhomoserine lyase  elimination   reversible | H2O + O-Succinyl-L-homoserine → 2-Oxobutanoate + H+ + Ammonium + Succinate | cytosol | 4.2.99.9 | CV_RS20015 or (CV_RS13360 and CV_RS20015) | -

Subsystem: Methionine Metabolism